Valine, leucine and isoleucine biosynthesis - Trachymyrmex septentrionalis
KEGG pathway tsep00290
Organism: Trachymyrmex septentrionalis (Eukaryotes > Animals > Insects > Hymenoptera)
Projected from a reference pathway through KEGG orthologs, so not all of it need apply to this organism.
Only part of this genome's gene assignments is listed here.
Class: Metabolism > Amino acid metabolism

Reactions
  3-Methyl-2-oxobutanoic acid => L-Valine. L-Valine + 2-Oxoglutarate <=> 3-Methyl-2-oxobutanoic acid + L-Glutamate (R01214, EC 2.6.1.42). Catalysed by branched-chain amino acid aminotransferase: Bcat (108751695).
  (S)-3-Methyl-2-oxopentanoic acid => L-Isoleucine. L-Isoleucine + 2-Oxoglutarate <=> (S)-3-Methyl-2-oxopentanoic acid + L-Glutamate (R02199, EC 2.6.1.42). Catalysed by branched-chain amino acid aminotransferase: Bcat.
  L-Threonine => 2-Oxobutanoate. L-Threonine <=> 2-Oxobutanoate + Ammonia (R00996, EC 4.3.1.19). Catalysed by threonine dehydratase: 108745410.
  L-Leucine <=> 4-Methyl-2-oxopentanoate. L-Leucine + 2-Oxoglutarate <=> 4-Methyl-2-oxopentanoate + L-Glutamate (R01090, EC 2.6.1.42). Catalysed by branched-chain amino acid aminotransferase: Bcat.
